AGORA2 Fusobacterium varium ATCC 27725: Starch and sucrose metabolism
Organism: Fusobacterium varium ATCC 27725
8 reactions and 6 genes.

1. Amylomaltase (maltotriose), EC 2.4.1.25
   Maltose + maltotriose -> D-glucose + Maltotetraose  (cytosol)
   Genes: 469618.3.peg.1926

2. Amylomaltase (maltotetraose), EC 2.4.1.25
   Maltose + Maltotetraose -> D-glucose + maltopentaose  (cytosol)
   Genes: 469618.3.peg.1926

3. Amylomaltase (maltopentaose), EC 2.4.1.25
   Maltose + maltopentaose -> D-glucose + Maltohexaose  (cytosol)
   Genes: 469618.3.peg.1926

4. Amylomaltase (maltohexaose), EC 2.4.1.25
   Maltose + Maltohexaose -> D-glucose + maltoheptaose  (cytosol)
   Genes: 469618.3.peg.1926

5. maltose-6-phosphate hydrolase, EC 3.2.1.122
   Water + Maltose 6-phosphate -> D-Glucose 6-phosphate + D-glucose  (cytosol)
   Genes: 469618.3.peg.1726 or 469618.3.peg.1857

6. Glucose-1-phosphate cytidylyltransferase (EC 2.7.7.33)
   CTP + D-Glucose 1-phosphate + proton <-> CDPglucose + Diphosphate  (cytosol)
   Genes: 469618.3.peg.182

7. Glycogen phosphorylase, EC 2.4.1.1
   Glycogen + proton + hydrogenphosphate <-> D-Glucose 1-phosphate + glycogen(n-1)  (cytosol)
   Genes: 469618.3.peg.1925

8. Glycogen synthase ADPGlc, EC 2.4.1.21
   ADP alpha-D-glucoside(2-) + glycogen(n-1) <-> ADP + Glycogen  (cytosol)
   Genes: 469618.3.peg.1921